AMP biosynthesis via de novo pathway in Colletotrichum spinosum

Class: Purine metabolism. Proteins placed by automatic annotation (unreviewed entries).

Sub-pathway: AMP from IMP
Step 1 of 2: adenylosuccinate synthase (EC 6.3.4.4). Genes: C8035_v006964 (A0A4R8QHE8)
  IMP + L-aspartate + GTP = N(6)-(1,2-dicarboxyethyl)-AMP + GDP + phosphate + 2 H(+) [RHEA:15753]
Step 2 of 2: adenylosuccinate lyase (EC 4.3.2.2). Genes: C8035_v001783 (A0A4R8Q3N7)
  N(6)-(1,2-dicarboxyethyl)-AMP = fumarate + AMP [RHEA:16853]
  (2S)-2-[5-amino-1-(5-phospho-beta-D-ribosyl)imidazole-4-carboxamido]succinate = 5-amino-1-(5-phospho-beta-D-ribosyl)imidazole-4-carboxamide + fumarate [RHEA:23920]
Step 2 of 2: adenylosuccinate lyase (EC 4.3.2.2). Genes: C8035_v007106 (A0A4R8QAE1)
  (2S)-2-[5-amino-1-(5-phospho-beta-D-ribosyl)imidazole-4-carboxamido]succinate = 5-amino-1-(5-phospho-beta-D-ribosyl)imidazole-4-carboxamide + fumarate [RHEA:23920]
  N(6)-(1,2-dicarboxyethyl)-AMP = fumarate + AMP [RHEA:16853]
